L-phenylalanine biosynthesis in Acinetobacter marinus

Class: Amino-acid biosynthesis. Proteins placed by automatic annotation (unreviewed entries).

Sub-pathway: phenylpyruvate from prephenate
Step 1 of 1: prephenate dehydratase (EC 4.2.1.51); chorismate mutase (EC 5.4.99.5). Genes: SAMN05421749_101478 (A0A1G6GYB1)
  prephenate + H(+) = 3-phenylpyruvate + CO2 + H2O [RHEA:21648]
  chorismate = prephenate [RHEA:13897]
